Organism: Bradyrhizobium manausense. Proteins placed by automatic annotation (unreviewed entries).

Member: tRNA (guanine(46)-N(7))-methyltransferase (EC 2.1.1.33). Genes: trmB (AOQ71_13090, A0A0R3E537)
  guanosine(46) in tRNA + S-adenosyl-L-methionine = N(7)-methylguanosine(46) in tRNA + S-adenosyl-L-homocysteine [RHEA:42708]

Pathway: N(7)-methylguanine-tRNA biosynthesis (trna modification) in Bradyrhizobium manausense.
